A KEGG organism pathway
Organism: Marinobacter salinus (Prokaryotes > Bacteria > other Gammaproteobacteria > Marinobacter)
Derived from the reference map by orthology, which does not show that the pathway is active here.

[Reaction sequence 1]
Step 1: Pyruvate + Thiamin diphosphate => 2-(alpha-Hydroxyethyl)thiamine diphosphate. Pyruvate + Thiamin diphosphate <=> 2-(alpha-Hydroxyethyl)thiamine diphosphate + CO2 (R00014, EC 1.2.4.1). Catalysed by pyruvate dehydrogenase E1 component: BKP64_18510.
Step 2: 2-(alpha-Hydroxyethyl)thiamine diphosphate + Enzyme N6-(lipoyl)lysine <=> [Dihydrolipoyllysine-residue acetyltransferase] S-acetyldihydrolipoyllysine + Thiamin diphosphate (R03270, EC 1.2.4.1). Catalysed by pyruvate dehydrogenase E1 component: BKP64_18510.
Step 3: [Dihydrolipoyllysine-residue acetyltransferase] S-acetyldihydrolipoyllysine <=> Acetyl-CoA + Enzyme N6-(dihydrolipoyl)lysine. Acetyl-CoA + Enzyme N6-(dihydrolipoyl)lysine <=> CoA + [Dihydrolipoyllysine-residue acetyltransferase] S-acetyldihydrolipoyllysine (R02569, EC 2.3.1.12). Catalysed by pyruvate dehydrogenase E2 component (dihydrolipoyllysine-residue acetyltransferase): BKP64_18515.
- Alternative to steps 1-3: Pyruvate => Acetyl-CoA. Pyruvate + CoA + NAD+ <=> Acetyl-CoA + CO2 + NADH + H+ (R00209, EC 1.2.1.104). Catalysed by pyruvate dehydrogenase E1 component: BKP64_18510; dihydrolipoyl dehydrogenase: BKP64_06705, BKP64_17425; pyruvate dehydrogenase E2 component (dihydrolipoyllysine-residue acetyltransferase): BKP64_18515. Alternatively: 2 Reduced ferredoxin + Acetyl-CoA + CO2 + 2 H+ <=> 2 Oxidized ferredoxin + Pyruvate + CoA (R01196, EC 1.2.7.1). Catalysed by pyruvate-ferredoxin/flavodoxin oxidoreductase: BKP64_16750. Alternatively: Pyruvate + CoA + Oxidized flavodoxin <=> Acetyl-CoA + CO2 + Reduced flavodoxin (R10866, EC 1.2.8.1). Catalysed by pyruvate-ferredoxin/flavodoxin oxidoreductase: BKP64_16750.
Step 4: Enzyme N6-(dihydrolipoyl)lysine <=> Enzyme N6-(lipoyl)lysine. Enzyme N6-(dihydrolipoyl)lysine + NAD+ <=> Enzyme N6-(lipoyl)lysine + NADH + H+ (R07618, EC 1.8.1.4). Catalysed by dihydrolipoyl dehydrogenase: BKP64_06705, BKP64_17425.

[Reaction sequence 2]
Step 1: Acetyl-CoA <=> Acetyl phosphate. Acetyl-CoA + Orthophosphate <=> CoA + Acetyl phosphate (R00230, EC 2.3.1.8). Catalysed by phosphate acetyltransferase: BKP64_06840.
Step 2: Acetyl phosphate <=> Acetate. ATP + Acetate <=> ADP + Acetyl phosphate (R00315, EC 2.7.2.1). Catalysed by acetate kinase: BKP64_06835.

[Reaction sequence 3 (genes listed for only part of it)]
Step 1: Phosphoenolpyruvate => Oxaloacetate. Orthophosphate + Oxaloacetate <=> H2O + Phosphoenolpyruvate + CO2 (R00345, EC 4.1.1.31). Catalysed by phosphoenolpyruvate carboxylase: BKP64_10225.
Step 2: Oxaloacetate <=> (S)-Malate. Reaction R00343. No gene is listed for this step.
Step 3: (S)-Malate <=> Pyruvate + CO2. (S)-Malate + NADP+ <=> Pyruvate + CO2 + NADPH + H+ (R00216, EC 1.1.1.40). Catalysed by malate dehydrogenase (oxaloacetate-decarboxylating)(NADP+): BKP64_11975.
Step 4: Pyruvate <=> Phosphoenolpyruvate. Reaction R00206. No gene is listed for this step.

[Further reactions]
- Pyruvate <=> Phosphoenolpyruvate. ATP + Pyruvate + H2O <=> AMP + Phosphoenolpyruvate + Orthophosphate (R00199, EC 2.7.9.2). Catalysed by pyruvate, water dikinase: BKP64_04195, BKP64_03285.
- Phosphoenolpyruvate => Pyruvate. ATP + Pyruvate <=> ADP + Phosphoenolpyruvate (R00200, EC 2.7.1.40). Catalysed by pyruvate kinase: BKP64_03595.
- Acetyl phosphate => Acetate. Acetyl phosphate + H2O <=> Acetate + Orthophosphate (R00317, EC 3.6.1.7). Catalysed by acylphosphatase: BKP64_06550.
- Acetate <=> Acetyl adenylate. ATP + Acetate <=> Diphosphate + Acetyl adenylate (R00316, EC 6.2.1.1). Catalysed by acetyl-CoA synthetase: BKP64_10150.
- Acetyl adenylate <=> Acetyl-CoA. Acetyl adenylate + CoA <=> AMP + Acetyl-CoA (R00236, EC 6.2.1.1). Catalysed by acetyl-CoA synthetase: BKP64_10150.
- Acetyl-CoA => Acetoacetyl-CoA. 2 Acetyl-CoA <=> CoA + Acetoacetyl-CoA (R00238, EC 2.3.1.9). Catalysed by acetyl-CoA C-acetyltransferase: BKP64_14225, BKP64_18760, BKP64_02305, BKP64_02700, BKP64_15910, BKP64_09235, BKP64_08300.
- Acetyl-CoA => (S)-Malate. (S)-Malate + CoA <=> Acetyl-CoA + H2O + Glyoxylate (R00472, EC 2.3.3.9). Catalysed by malate synthase: BKP64_03515.
- Acetyl-CoA => Malonyl-CoA. ATP + Acetyl-CoA + HCO3- <=> ADP + Orthophosphate + Malonyl-CoA (R00742, EC 6.4.1.2). Catalysed by acetyl-CoA carboxylase, biotin carboxylase subunit: BKP64_17595, BKP64_05815; acetyl-CoA carboxylase carboxyl transferase subunit alpha: BKP64_08105; acetyl-CoA carboxylase carboxyl transferase subunit beta: BKP64_05015; acetyl-CoA carboxylase biotin carboxyl carrier protein: BKP64_17600, BKP64_05820.
- Acetyl-CoA => alpha-Isopropylmalate. alpha-Isopropylmalate + CoA <=> Acetyl-CoA + 3-Methyl-2-oxobutanoic acid + H2O (R01213, EC 2.3.3.13). Catalysed by 2-isopropylmalate synthase: BKP64_11640, BKP64_04130.
- Oxaloacetate <=> Phosphoenolpyruvate. ATP + Oxaloacetate <=> ADP + Phosphoenolpyruvate + CO2 (R00341, EC 4.1.1.49). Catalysed by phosphoenolpyruvate carboxykinase (ATP): BKP64_16325.
- Phosphoenolpyruvate => Pyruvate. Nucleoside triphosphate + Pyruvate <=> NDP + Phosphoenolpyruvate (R02320, EC 2.7.1.40). Catalysed by pyruvate kinase: BKP64_03595.
- Oxaloacetate => Pyruvate. Oxaloacetate + 2 Sodium cation <=> Pyruvate + CO2 + 2 Sodium cation (R12212, EC 7.2.4.2). Catalysed by oxaloacetate decarboxylase (Na+ extruding) subunit alpha: BKP64_07750; oxaloacetate decarboxylase (Na+ extruding) subunit gamma: BKP64_07755; carboxybiotin decarboxylase: BKP64_07745.
- (S)-Malate <=> Fumarate. (S)-Malate <=> Fumarate + H2O (R01082, EC 4.2.1.2). Catalysed by fumarate hydratase, class I: BKP64_08695; fumarate hydratase, class II: aspA (BKP64_17975).
- (S)-Malate <=> Oxaloacetate. (S)-Malate + FAD <=> Oxaloacetate + FADH2 (R01257, EC 1.1.5.4). Catalysed by malate dehydrogenase (quinone): BKP64_05870, BKP64_18020.
- (S)-Lactate => Pyruvate. (S)-Lactate + 2 Ferricytochrome c <=> Pyruvate + 2 Ferrocytochrome c + 2 H+ (R00196, EC 1.1.2.3). Catalysed by L-lactate dehydrogenase (cytochrome): lldD (BKP64_00600).
- (S)-Lactate <=> Pyruvate. (S)-Lactate + NAD+ <=> Pyruvate + NADH + H+ (R00703, EC 1.1.1.27). Catalysed by L-lactate dehydrogenase: BKP64_01100.
- Ethanol <=> Acetaldehyde. Ethanol + NADP+ <=> Acetaldehyde + NADPH + H+ (R00746, EC 1.1.1.2). Catalysed by alcohol dehydrogenase (NADP+): BKP64_09060.
- Acetaldehyde <=> Acetyl-CoA. Acetaldehyde + CoA + NAD+ <=> Acetyl-CoA + NADH + H+ (R00228, EC 1.2.1.10). Catalysed by acetaldehyde dehydrogenase: BKP64_13845.
- Acetaldehyde <=> Acetate. Acetaldehyde + NAD+ + H2O <=> Acetate + NADH + H+ (R00710, EC 1.2.1.3). Catalysed by aldehyde dehydrogenase (NAD+): BKP64_14210.
- Acetaldehyde <=> Acetate. Acetaldehyde + NADP+ + H2O <=> Acetate + NADPH + H+ (R00711, EC 1.2.1.-). Catalysed by aldehyde dehydrogenase: BKP64_17930.
- Ethanol <=> Acetaldehyde. Ethanol + NAD+ <=> Acetaldehyde + NADH + H+ (R00754, EC 1.1.1.1). Catalysed by alcohol dehydrogenase: BKP64_07305; S-(hydroxymethyl)glutathione dehydrogenase / alcohol dehydrogenase: BKP64_13940.
- (R)-S-Lactoylglutathione => (R)-Lactate. (R)-S-Lactoylglutathione + H2O <=> Glutathione + (R)-Lactate (R01736, EC 3.1.2.6). Catalysed by hydroxyacylglutathione hydrolase: BKP64_05115.
- (R)-Lactaldehyde <=> Methylglyoxal. (R)-Lactaldehyde + NAD+ <=> Methylglyoxal + NADH + H+ (R02527, EC 1.1.1.79). Catalysed by glyoxylate/hydroxypyruvate reductase: BKP64_14240.
- (R)-S-Lactoylglutathione <=> Methylglyoxal. (R)-S-Lactoylglutathione <=> Glutathione + Methylglyoxal (R02530, EC 4.4.1.5). Catalysed by lactoylglutathione lyase: BKP64_00380, BKP64_08645.
- Ethanol <=> Acetaldehyde. Ethanol + 2 Ferricytochrome c <=> 2 Ferrocytochrome c + Acetaldehyde + 2 H+ (R05198, EC 1.1.2.8). Catalysed by alcohol dehydrogenase (cytochrome c): BKP64_17865, BKP64_09340.

Name of this pathway: Pyruvate metabolism - Marinobacter salinus
KEGG pathway msq00620
Class: Metabolism > Carbohydrate metabolism

[Modules complete in this genome]
- Phosphate acetyltransferase-acetate kinase pathway, acetyl-CoA => acetate (M00579)
- Pyruvate oxidation, pyruvate => acetyl-CoA (M00307)
